Trehalose biosynthesis in Acidiferrobacter thiooxydans

Class: Glycan biosynthesis. Proteins placed by automatic annotation (unreviewed entries).

Member: trehalose-phosphatase (EC 3.1.3.12). Genes: otsB (C4900_09020, A0A1C2G152)
  alpha,alpha-trehalose 6-phosphate + H2O = alpha,alpha-trehalose + phosphate [RHEA:23420]
Other members. Genes: treZ (C4900_08255, A0A1C2G0M5), treZ (C4900_15630, A0A368HB48)
